Transport in unclassified Alistipes (metagenomic species pangenome msp_1859)
Subsystem of Gut microbiome atlas model msp_1859, a genome-scale metabolic model of unclassified Alistipes (metagenomic species pangenome msp_1859). It holds 153 reactions.
The model file names no subsystems; reactions are grouped by the subsystem or pathway that their identifiers have in BiGG, VMH, KEGG or MetaCyc, so a group may be only a fragment of its pathway.

1. cytochrome-c peroxidase, EC 1.11.1.5
   2 Cytochrome c2+ [cytosol] + 2 H+ [extracellular] + H2O2 [extracellular] => 2 Cytochrome c3+ [cytosol] + 2 H2O [extracellular]

2. t_Cl
   Cl- [boundary] <=> Cl- [cytosol]

3. t_Sulfate
   Sulfate [boundary] <=> Sulfate [cytosol]

4. t_Cu2+
   Cu2+ [boundary] <=> Cu2+ [cytosol]

5. t_Mg
   Mg [boundary] <=> Mg [cytosol]

6. t_Ca2+
   Ca2+ [boundary] <=> Ca2+ [cytosol]

7. t_NH3
   NH3 [boundary] <=> NH3 [cytosol]

8. t_H2O
   H2O [boundary] <=> H2O [cytosol]

9. t_Biomass
   Biomass [boundary] <=> Biomass [cytosol]

10. t_D-Lactate
   D-Lactate [boundary] <=> D-Lactate [cytosol]

11. t_Ethanol
   Ethanol [boundary] <=> Ethanol [cytosol]

12. t_Formate
   Formate [boundary] <=> Formate [cytosol]

13. t_H2
   H2 [boundary] <=> H2 [cytosol]

14. t_Nitrite
   Nitrite [boundary] <=> Nitrite [cytosol]

15. t_Phosphate
   Phosphate [boundary] <=> Phosphate [cytosol]

16. t_Propionate
   Propionate [boundary] <=> Propionate [cytosol]

17. t_O2
   O2 [boundary] <=> O2 [cytosol]

18. t_D-Glucose
   D-Glucose [boundary] <=> D-Glucose [cytosol]

19. t_CO2
   CO2 [boundary] <=> CO2 [cytosol]

20. t_Acetate
   Acetate [boundary] <=> Acetate [cytosol]

21. t_Succinate
   Succinate [boundary] <=> Succinate [cytosol]

22. t_H2S
   H2S [boundary] <=> H2S [cytosol]

23. t_Fe2
   Fe2+ [boundary] <=> Fe2+ [cytosol]

24. t_fe3
   fe3 [boundary] <=> fe3 [cytosol]

25. t_Acetaldehyde
   Acetaldehyde [boundary] <=> Acetaldehyde [cytosol]

26. t_Adenosine
   Adenosine [boundary] <=> Adenosine [cytosol]

27. t_AMP
   AMP [boundary] <=> AMP [cytosol]

28. t_Amylotriose
   Amylotriose [boundary] <=> Amylotriose [cytosol]

29. t_BIOT
   BIOT [boundary] <=> BIOT [cytosol]

30. t_Choline
   Choline [boundary] <=> Choline [cytosol]

31. t_Cytidine
   Cytidine [boundary] <=> Cytidine [cytosol]

32. t_DAlanine
   D-Alanine [boundary] <=> D-Alanine [cytosol]

33. t_Deoxyadenosine
   Deoxyadenosine [boundary] <=> Deoxyadenosine [cytosol]

34. t_Deoxycytidine
   Deoxycytidine [boundary] <=> Deoxycytidine [cytosol]

35. t_Deoxyguanosine
   Deoxyguanosine [boundary] <=> Deoxyguanosine [cytosol]

36. t_Deoxyinosine
   Deoxyinosine [boundary] <=> Deoxyinosine [cytosol]

37. t_Deoxyuridine
   Deoxyuridine [boundary] <=> Deoxyuridine [cytosol]

38. t_DRibose
   D-Ribose [boundary] <=> D-Ribose [cytosol]

39. t_DSerine
   D-Serine [boundary] <=> D-Serine [cytosol]

40. t_GLUM
   GLUM [boundary] <=> GLUM [cytosol]

41. t_Glycerol
   Glycerol [boundary] <=> Glycerol [cytosol]

42. t_GSH
   GSH [boundary] <=> GSH [cytosol]

43. t_Guanine
   Guanine [boundary] <=> Guanine [cytosol]

44. t_Heme
   Heme [boundary] <=> Heme [cytosol]

45. t_Homocysteine
   Homocysteine [boundary] <=> Homocysteine [cytosol]

46. t_HYXN
   HYXN [boundary] <=> HYXN [cytosol]

47. t_Inosine
   Inosine [boundary] <=> Inosine [cytosol]

48. t_LACT
   LACT [boundary] <=> LACT [cytosol]

49. t_LAlanine
   L-Alanine [boundary] <=> L-Alanine [cytosol]

50. t_LArginine
   L-Arginine [boundary] <=> L-Arginine [cytosol]

51. t_LAsparagine
   L-Asparagine [boundary] <=> L-Asparagine [cytosol]

52. t_LAspartate
   L-Aspartate [boundary] <=> L-Aspartate [cytosol]

53. t_LCysteine
   L-Cysteine [boundary] <=> L-Cysteine [cytosol]

54. t_LGlutamate
   L-Glutamate [boundary] <=> L-Glutamate [cytosol]

55. t_LGlutamine
   L-Glutamine [boundary] <=> L-Glutamine [cytosol]

56. t_LHistidine
   L-Histidine [boundary] <=> L-Histidine [cytosol]

57. t_LInositol
   L-Inositol [boundary] <=> L-Inositol [cytosol]

58. t_LIsoleucine
   L-Isoleucine [boundary] <=> L-Isoleucine [cytosol]

59. t_LLeucine
   L-Leucine [boundary] <=> L-Leucine [cytosol]

60. t_LLysine
   L-Lysine [boundary] <=> L-Lysine [cytosol]

61. t_LMethionine
   L-Methionine [boundary] <=> L-Methionine [cytosol]

62. t_LPhenylalanine
   L-Phenylalanine [boundary] <=> L-Phenylalanine [cytosol]

63. t_LThreonine
   L-Threonine [boundary] <=> L-Threonine [cytosol]

64. t_LTryptophan
   L-Tryptophan [boundary] <=> L-Tryptophan [cytosol]

65. t_LTyrosine
   L-Tyrosine [boundary] <=> L-Tyrosine [cytosol]

66. t_LValine
   L-Valine [boundary] <=> L-Valine [cytosol]

67. t_Maltose
   Maltose [boundary] <=> Maltose [cytosol]

68. t_Niacin
   Niacin [boundary] <=> Niacin [cytosol]

69. t_PPi
   PPi [boundary] <=> PPi [cytosol]

70. t_Pyridoxol
   Pyridoxol [boundary] <=> Pyridoxol [cytosol]

71. t_XAN
   XAN [boundary] <=> XAN [cytosol]

72. t_5Deoxyadenosine
   5'-Deoxyadenosine [boundary] <=> 5'-Deoxyadenosine [cytosol]

73. t_Acetoacetate
   Acetoacetate [boundary] <=> Acetoacetate [cytosol]

74. t_BET
   BET [boundary] <=> BET [cytosol]

75. t_Calomide
   Calomide [boundary] <=> Calomide [cytosol]

76. t_Cbl
   Cbl [boundary] <=> Cbl [cytosol]

77. t_CysGly
   Cys-Gly [boundary] <=> Cys-Gly [cytosol]

78. t_Dulcose
   Dulcose [boundary] <=> Dulcose [cytosol]

79. t_Glycine
   Glycine [boundary] <=> Glycine [cytosol]

80. t_Glycolaldehyde
   Glycolaldehyde [boundary] <=> Glycolaldehyde [cytosol]

81. t_LProline
   L-Proline [boundary] <=> L-Proline [cytosol]

82. t_Maltohexaose
   Maltohexaose [boundary] <=> Maltohexaose [cytosol]

83. t_Methanol
   Methanol [boundary] <=> Methanol [cytosol]

84. t_NAcetylDglucosamine
   N-Acetyl-D-glucosamine [boundary] <=> N-Acetyl-D-glucosamine [cytosol]

85. t_PM
   PM [boundary] <=> PM [cytosol]

86. t_Putrescine
   Putrescine [boundary] <=> Putrescine [cytosol]

87. t_Pyridoxal
   Pyridoxal [boundary] <=> Pyridoxal [cytosol]

88. t_Riboflavin
   Riboflavin [boundary] <=> Riboflavin [cytosol]

89. t_Sorbitol
   Sorbitol [boundary] <=> Sorbitol [cytosol]

90. t_Spermidine
   Spermidine [boundary] <=> Spermidine [cytosol]

91. t_Sucrose
   Sucrose [boundary] <=> Sucrose [cytosol]

92. t_Taurine
   Taurine [boundary] <=> Taurine [cytosol]

93. t_Thiamin
   Thiamin [boundary] <=> Thiamin [cytosol]

94. t_Thyminose
   Thyminose [boundary] <=> Thyminose [cytosol]

95. t_TRHL
   TRHL [boundary] <=> TRHL [cytosol]

96. t_Uracil
   Uracil [boundary] <=> Uracil [cytosol]

97. t_Uridine
   Uridine [boundary] <=> Uridine [cytosol]

98. t_Mn2+
   Mn2+ [boundary] <=> Mn2+ [cytosol]

99. t_Fumarate
   Fumarate [boundary] <=> Fumarate [cytosol]

100. t_Oxidized glutathione
   Oxidized glutathione [boundary] <=> Oxidized glutathione [cytosol]

101. t_Adenine
   Adenine [boundary] <=> Adenine [cytosol]

102. t_Nicotinamide
   Nicotinamide [boundary] <=> Nicotinamide [cytosol]

103. t_4-Hydroxybenzoate
   4-Hydroxybenzoate [boundary] <=> 4-Hydroxybenzoate [cytosol]

104. t_Co2+
   Co2+ [boundary] <=> Co2+ [cytosol]

105. t_D-Glutamate
   D-Glutamate [boundary] <=> D-Glutamate [cytosol]

106. t_Chorismate
   Chorismate [boundary] <=> Chorismate [cytosol]

107. t_Folate
   Folate [boundary] <=> Folate [cytosol]

108. t_N-Acetyl-D-mannosamine
   N-Acetyl-D-mannosamine [boundary] <=> N-Acetyl-D-mannosamine [cytosol]

109. t_Siroheme
   Siroheme [boundary] <=> Siroheme [cytosol]

110. t_Menaquinone 7
   Menaquinone 7 [boundary] <=> Menaquinone 7 [cytosol]

111. NADH dehydrogenase (menaquinone-7 & 4 protons), EC 1.6.5.3
   NADH [cytosol] + 5 H+ [cytosol] + Menaquinone 7 [cytosol] => NAD [cytosol] + mql7 [cytosol] + 4 H+ [extracellularC]

112. NADH dehydrogenase (Menaquinone 7 & 2 protons)
   NADH [cytosol] + 3 H+ [cytosol] + Menaquinone 7 [cytosol] => NAD [cytosol] + mql7 [cytosol] + 2 H+ [extracellularC]

113. t_2-Demethylmenaquinone 8
   2-Demethylmenaquinone 8 [boundary] <=> 2-Demethylmenaquinone 8 [cytosol]

114. NADH dehydrogenase (demethylmenaquinone-8 & 3 protons) (periplasm), EC 1.6.5.3
   NADH [cytosol] + 2-Demethylmenaquinone 8 [cytosol] + H+ [extracellularC] => NAD [cytosol] + 2-Demethylmenaquinol 8 [cytosol]

115. NADH dehydrogenase (demethylmenaquinone-8 & 2.8 protons), EC 1.6.5.3
   NADH [cytosol] + 3.8 H+ [cytosol] + 2-Demethylmenaquinone 8 [cytosol] => NAD [cytosol] + 2-Demethylmenaquinol 8 [cytosol] + 2.8 H+ [extracellularC]

116. t_Menaquinone 8
   Menaquinone 8 [boundary] <=> Menaquinone 8 [cytosol]

117. NADH dehydrogenase (menaquinone-8 & 3 protons) (periplasm), EC 1.6.5.3
   NADH [cytosol] + 4 H+ [cytosol] + Menaquinone 8 [cytosol] => NAD [cytosol] + Menaquinol 8 [cytosol] + 3 H+ [extracellularC]

118. NADH dehydrogenase (menaquinone-8 & 2 protons), EC 1.6.5.3
   NADH [cytosol] + 3 H+ [cytosol] + Menaquinone 8 [cytosol] => NAD [cytosol] + Menaquinol 8 [cytosol] + 2 H+ [extracellularC]

119. t_Ubiquinone-8
   Ubiquinone-8 [boundary] <=> Ubiquinone-8 [cytosol]

120. t_2-Oxobutyrate
   2-Oxobutyrate [boundary] <=> 2-Oxobutyrate [cytosol]

121. t_ABEE
   ABEE [boundary] <=> ABEE [cytosol]

122. t_Neu5Ac
   Neu5Ac [boundary] <=> Neu5Ac [cytosol]

123. t_Glycerol-3-phosphate
   Glycerol-3-phosphate [boundary] <=> Glycerol-3-phosphate [cytosol]

124. t_H+
   H+ [boundary] <=> H+ [cytosol]

125. t_Nicotinamide ribonucleotide
   Nicotinamide ribonucleotide [boundary] <=> Nicotinamide ribonucleotide [cytosol]

126. t_PAN
   PAN [boundary] <=> PAN [cytosol]

127. t_Pyridoxal phosphate
   Pyridoxal phosphate [boundary] <=> Pyridoxal phosphate [cytosol]

128. t_Zn2+
   Zn2+ [boundary] <=> Zn2+ [cytosol]

129. t_1,2-Diacyl-sn-glycerol dioctadecanoyl
   1,2-Diacyl-sn-glycerol dioctadecanoyl [boundary] <=> 1,2-Diacyl-sn-glycerol dioctadecanoyl [cytosol]

130. t_meso-2,6-Diaminopimelate
   meso-2,6-Diaminopimelate [boundary] <=> meso-2,6-Diaminopimelate [cytosol]

131. t_L-Serine
   L-Serine [boundary] <=> L-Serine [cytosol]

132. t_D-Fructose
   D-Fructose [boundary] <=> D-Fructose [cytosol]

133. t_D-Mannose
   D-Mannose [boundary] <=> D-Mannose [cytosol]

134. t_Cholesterol
   Cholesterol [boundary] <=> Cholesterol [cytosol]

135. t_Oxalate
   Oxalate [boundary] <=> Oxalate [cytosol]

136. t_D-Mannitol
   D-Mannitol [boundary] <=> D-Mannitol [cytosol]

137. t_L-Rhamnose
   L-Rhamnose [boundary] <=> L-Rhamnose [cytosol]

138. t_beta D-Galactose
   beta D-Galactose [boundary] <=> beta D-Galactose [cytosol]

139. t_L-Fucose
   L-Fucose [boundary] <=> L-Fucose [cytosol]

140. t_Starch
   Starch [boundary] <=> Starch [cytosol]

141. t_octanoate
   octanoate [boundary] <=> octanoate [cytosol]

142. t_Melibiose
   Melibiose [boundary] <=> Melibiose [cytosol]

143. t_Amylose
   Amylose [boundary] <=> Amylose [cytosol]

144. t_Raffinose_Melitose
   Melitose [boundary] <=> Melitose [cytosol]

145. t_Isovaleric_acid
   Isovaleric acid [boundary] <=> Isovaleric acid [cytosol]

146. t_H2O2
   H2O2 [boundary] <=> H2O2 [cytosol]

147. NADH dehydrogenase (ubiquinone-8 & 3 protons) (periplasm), EC 1.6.5.3
   NADH [cytosol] + 4 H+ [cytosol] + Ubiquinone-8 [cytosol] => NAD [cytosol] + Ubiquinol-8 [cytosol] + 3 H+ [extracellularC]

148. NADH:ubiquinone oxidoreductase, EC 1.6.5.3, 1.6.99.3
   QH2 [cytosol] => Q [cytosol] + 2 H+ [extracellularC]

149. NADH dehydrogenase (ubiquinone-8 & 4 protons), EC 1.6.5.3
   NADH [cytosol] + 5 H+ [cytosol] + Ubiquinone-8 [cytosol] => NAD [cytosol] + Ubiquinol-8 [cytosol] + 4 H+ [extracellularC]

150. NADH dehydrogenase (methylmenaquinone-7 & 4 protons), EC 1.6.5.3
   NADH [cytosol] + 5 H+ [cytosol] + methylmenaquinone 7 [cytosol] => NAD [cytosol] + methymenaquinol 7 [cytosol] + 4 H+ [extracellularC]

151. NADH dehydrogenase (ubiquinone-8 & 3.5 protons), EC 1.6.5.3
   NADH [cytosol] + 4.5 H+ [cytosol] + Ubiquinone-8 [cytosol] => NAD [cytosol] + Ubiquinol-8 [cytosol] + 3.5 H+ [extracellularC]

152. t_Sulfite
   Sulfite [boundary] <=> Sulfite [cytosol]

153. t_Nitrogen
   N2 [boundary] <=> N2 [cytosol]